L-valine degradation in Perca fluviatilis

Class: Amino-acid degradation. Proteins placed by automatic annotation (unreviewed entries).

Member: 3-hydroxyisobutyrate dehydrogenase (EC 1.1.1.31). Genes: PFLUV_G00083870 (A0A6A5EET4), PFLUV_G00154050 (A0A6A5ERP9)
  3-hydroxy-2-methylpropanoate + NAD(+) = 2-methyl-3-oxopropanoate + NADH + H(+) [RHEA:17681]
Member: 3-hydroxyisobutyryl-CoA hydrolase (EC 3.1.2.4). Genes: PFLUV_G00141930 (A0A6A5EUJ9)
  3-hydroxy-2-methylpropanoyl-CoA + H2O = 3-hydroxy-2-methylpropanoate + CoA + H(+) [RHEA:20888]
